UDP-alpha-D-glucuronate biosynthesis in Limosa lapponica baueri

Class: Nucleotide-sugar biosynthesis. Proteins placed by automatic annotation (unreviewed entries).

Sub-pathway: UDP-alpha-D-glucuronate from UDP-alpha-D-glucose
Step 1 of 1: UDP-glucose 6-dehydrogenase (EC 1.1.1.22). Genes: llap_4181 (A0A2I0UHG9)
  UDP-alpha-D-glucose + 2 NAD(+) + H2O = UDP-alpha-D-glucuronate + 2 NADH + 3 H(+) [RHEA:23596]
